# Butanoate metabolism - Sulfonitrofixus jiaomeiensis
KEGG pathway sji00650
Organism: Sulfonitrofixus jiaomeiensis (Prokaryotes > Bacteria > Campylobacterota > Sulfonitrofixus)
The steps and any description are KEGG's general ones. This genome's genes are matched to them by orthology.
Only part of this genome's gene assignments is listed here.
Class: Metabolism > Carbohydrate metabolism

Reactions:
* Succinate <=> Fumarate. Quinone + Succinate <=> Hydroquinone + Fumarate (R02164, EC 1.3.5.1). Catalysed by succinate dehydrogenase flavoprotein subunit: sdhA (WCY20_07835).
* Pyruvate => (S)-2-Acetolactate. (S)-2-Acetolactate + CO2 <=> 2 Pyruvate (R00226, EC 2.2.1.6). Catalysed by acetolactate synthase I/III small subunit: ilvN (WCY20_07750).
* (S)-2-Acetolactate => (R)-Acetoin. (S)-2-Acetolactate <=> (R)-Acetoin + CO2 (R02948, EC 4.1.1.5). Catalysed by acetolactate decarboxylase: budA (WCY20_06085).
* Pyruvate => Acetyl-CoA. 2 Reduced ferredoxin + Acetyl-CoA + CO2 + 2 H+ <=> 2 Oxidized ferredoxin + Pyruvate + CoA (R01196, EC 1.2.7.1, 1.2.7.11). Catalysed by 2-oxoglutarate/2-oxoacid ferredoxin oxidoreductase subunit alpha: WCY20_02470; pyruvate-ferredoxin/flavodoxin oxidoreductase: nifJ (WCY20_05395).
* Glutaconyl-1-CoA => Crotonoyl-CoA. Glutaconyl-1-CoA <=> Crotonoyl-CoA + CO2 (R03028, EC 1.3.8.6, 7.2.4.5). Catalysed by carboxybiotin decarboxylase: WCY20_05100.
